Heme A biosynthesis in Bacillus zhangzhouensis

Class: Porphyrin-containing compound metabolism. Proteins placed by automatic annotation (unreviewed entries).

Sub-pathway: heme A from heme O
Step 1 of 1: heme a synthase (EC 1.17.99.9). Genes: ctaA (BA70_07920, A0A081LFG6)
  Fe(II)-heme o + 2 A + H2O = Fe(II)-heme a + 2 AH2 [RHEA:63388]
